Glycine cleavage in Diaphorobacter nitroreducens SL-205

Genome GCF_002214645.1 (Betaproteobacteria); 5 of 5 orthologous groups present.

- GcvP1, Glycine cleavage system protein P (pyridoxal-binding), N-terminal domain (COG0403; EC 1.4.4.2): BA022_RS05565 (WP_088886821.1, 964 aa)
- GcvP2, Glycine cleavage system protein P (pyridoxal-binding), C-terminal domain (COG1003; EC 1.4.4.2): BA022_RS05565 (WP_088886821.1, 964 aa)
- GcvT, Glycine cleavage system protein T (aminomethyltransferase) (COG0404; EC 2.1.2.10): BA022_RS05555 (WP_187306021.1, 373 aa)
- GcvH, Glycine cleavage system protein H (lipoate-binding) (COG0509): BA022_RS05560 (WP_011805186.1, 124 aa)
- Lpd, Dihydrolipoyl dehydrogenase (COG1249; EC 1.8.1.4): BA022_RS04155 (WP_088886614.1, 475 aa), BA022_RS05960 (WP_088886876.1, 619 aa), BA022_RS06120 (WP_088886895.1, 470 aa)
